Organism: Magnolia biondii
Source: MapMan bin assignment (PLAZA 5.0)

Genes assigned to this bin (3):
- MBI03_g24259_MAGBIO
- MBI07_g06445_MAGBIO
- MBI05_g34471_MAGBIO

MapMan bin: Lipid metabolism > lipid degradation > fatty acid degradation > core beta-oxidation > acyl CoA oxidase (ACX)
Identifier: 5.7.3.2.1
Parent bin: Lipid metabolism > lipid degradation > fatty acid degradation > core beta-oxidation
